5-phospho-alpha-D-ribose 1-diphosphate biosynthesis in Jeotgalibacillus alimentarius

Class: Metabolic intermediate biosynthesis. Proteins placed by automatic annotation (unreviewed entries).

Sub-pathway: 5-phospho-alpha-D-ribose 1-diphosphate from D-ribose 5-phosphate (route I)
Step 1 of 1: ribose-phosphate diphosphokinase (EC 2.7.6.1). Genes: prs (KP77_00500, A0A0C2VXY5)
  D-ribose 5-phosphate + ATP = 5-phospho-alpha-D-ribose 1-diphosphate + AMP + H(+) [RHEA:15609]

Not placed at a step:
Member: phosphopentomutase (EC 5.4.2.7). Genes: deoB (KP77_22020, A0A0C2VX66)
  alpha-D-ribose 1-phosphate = D-ribose 5-phosphate [RHEA:18793]
  2-deoxy-alpha-D-ribose 1-phosphate = 2-deoxy-D-ribose 5-phosphate [RHEA:27658]
